Urea degradation in Selaginella moellendorffii

Class: Nitrogen metabolism. Proteins placed by automatic annotation (unreviewed entries).

Sub-pathway: CO(2) and NH(3) from urea (urease route)
Step 1 of 1: urease (EC 3.5.1.5). Genes: SELMODRAFT_91337 (D8REU5), SELMODRAFT_231690 (D8RID6)
  urea + 2 H2O + H(+) = hydrogencarbonate + 2 NH4(+) [RHEA:20557]
